Pentose and glucuronate interconversion in Marinomonas polaris DSM 16579

Class: Carbohydrate metabolism. Proteins placed by automatic annotation (unreviewed entries).

Member: mannonate dehydratase (EC 4.2.1.8). Genes: uxuA (SAMN02745753_02467, A0A1M5DQ82)
  D-mannonate = 2-dehydro-3-deoxy-D-gluconate + H2O [RHEA:20097]
Member: glucuronate isomerase (EC 5.3.1.12). Genes: uxaC (SAMN02745753_02465, A0A1M5DPN8), uxaC (SAMN02745753_02889, A0A1M5FLM2)
  aldehydo-D-galacturonate = keto-D-tagaturonate [RHEA:27702]
  D-glucuronate = D-fructuronate [RHEA:13049]
